Organism: Pseudoxanthobacter soli DSM 19599. Proteins placed by automatic annotation (unreviewed entries).

Sub-pathway: glutaryl-CoA from L-lysine
Step 6 of 6: dihydrolipoyllysine-residue succinyltransferase (EC 2.3.1.61). Genes: SAMN02745172_01890 (A0A1M7ZJ03)
  N(6)-[(R)-dihydrolipoyl]-L-lysyl-[protein] + succinyl-CoA = N(6)-[(R)-S(8)-succinyldihydrolipoyl]-L-lysyl-[protein] + CoA [RHEA:15213]

Pathway: L-lysine degradation via saccharopine pathway (amino-acid degradation) in Pseudoxanthobacter soli DSM 19599.
